Organism: Schrenkiella parvula
Source: MapMan bin assignment (PLAZA 5.0)

Endonuclease (1):
Sp1g35310

Crosslink repair helicase (1):
Sp6g34850

MapMan bin: Cell cycle organisation > mitosis and meiosis > meiotic recombination > meiotic crossover > class II interference-insensitive crossover pathway > MUS81-independent pathway
Identifier: 13.3.5.5.2.2
Parent bin: Cell cycle organisation > mitosis and meiosis > meiotic recombination > meiotic crossover > class II interference-insensitive crossover pathway
Child terms with annotated genes: Cell cycle organisation > mitosis and meiosis > meiotic recombination > meiotic crossover > class II interference-insensitive crossover pathway > MUS81-independent pathway > endonuclease (FAN1) (1); Cell cycle organisation > mitosis and meiosis > meiotic recombination > meiotic crossover > class II interference-insensitive crossover pathway > MUS81-independent pathway > crosslink repair helicase (HRQ1) (1)
